One subsystem of AGORA2 Slackia faecicanis DSM 17537, a genome-scale metabolic model of Slackia faecicanis DSM 17537, version 2.01: 3 reactions and 4 genes.

reaction | equation | compartment | EC | gene rule | PMID
glutamate racemase | D-Glutamate <=> L-glutamate | cytosol | 5.1.1.3 | Slackia_faecicanis_DSM_17537__.RAST.CDS.686 | -
Glutamine Synthetase | ATP + L-glutamate + Ammonium => ADP + L-glutamine + H+ + phosphate | cytosol | 6.3.1.2 | Slackia_faecicanis_DSM_17537__.RAST.CDS.1844 or Slackia_faecicanis_DSM_17537__.RAST.CDS.1725 | -
glutamate dehydrogenase (NADP) | L-glutamate + H2O + NADP+ <=> 2-Oxoglutarate + H+ + NADPH + Ammonium | cytosol | 1.4.1.4 | Slackia_faecicanis_DSM_17537__.RAST.CDS.124 | -

Genes: Slackia_faecicanis_DSM_17537__.RAST.CDS.1844, Slackia_faecicanis_DSM_17537__.RAST.CDS.1725, Slackia_faecicanis_DSM_17537__.RAST.CDS.124, Slackia_faecicanis_DSM_17537__.RAST.CDS.686

Subsystem: Glutamate metabolism